Protein homeostasis > ubiquitin-proteasome system > ubiquitin-fold protein conjugation > Cullin-based ubiquitylation complexes > CUL4-DDB1 E3 ubiquitin ligase complexes > substrate adaptor activities > COP1-SPA substrate adaptor subcomplex
Secale cereale, MapMan bin assignment (PLAZA 5.0)

Identifier: 19.2.2.8.3.4.4
Parent bin: Protein homeostasis > ubiquitin-proteasome system > ubiquitin-fold protein conjugation > Cullin-based ubiquitylation complexes > CUL4-DDB1 E3 ubiquitin ligase complexes > substrate adaptor activities
Child terms with annotated genes: Protein homeostasis > ubiquitin-proteasome system > ubiquitin-fold protein conjugation > Cullin-based ubiquitylation complexes > CUL4-DDB1 E3 ubiquitin ligase complexes > substrate adaptor activities > COP1-SPA substrate adaptor subcomplex > component COP1 (1); Protein homeostasis > ubiquitin-proteasome system > ubiquitin-fold protein conjugation > Cullin-based ubiquitylation complexes > CUL4-DDB1 E3 ubiquitin ligase complexes > substrate adaptor activities > COP1-SPA substrate adaptor subcomplex > regulator component SPA (2)

Protein homeostasis > ubiquitin-proteasome system > ubiquitin-fold protein conjugation > Cullin-based ubiquitylation complexes > CUL4-DDB1 E3 ubiquitin ligase complexes > substrate adaptor activities > COP1-SPA substrate adaptor subcomplex > component COP1 (1):
GWHGASIY033418

Protein homeostasis > ubiquitin-proteasome system > ubiquitin-fold protein conjugation > Cullin-based ubiquitylation complexes > CUL4-DDB1 E3 ubiquitin ligase complexes > substrate adaptor activities > COP1-SPA substrate adaptor subcomplex > regulator component SPA (2):
GWHGASIY015918, GWHGASIY005296
